Organism: Acer truncatum
Source: MapMan bin assignment (PLAZA 5.0)

Clade-A (13):
Atru.chr12.392, Atru.chr12.400, Atru.chr13.1028, Atru.chr13.43, Atru.chr2.891, Atru.chr3.2755, Atru.chr4.2142, Atru.chr4.245, Atru.chr5.323, Atru.chr5.3585, Atru.chr5.6, Atru.chr6.1732, Atru.chr9.1469

Clade-B (11):
Atru.chr9.2248, Atru.chr2.888, Atru.chr8.1659, Atru.chr5.314, Atru.chr5.470, Atru.chr9.1461, Atru.chr13.61, Atru.chr9.2238, Atru.chr3.56, Atru.chr6.1735, Atru.chr1.634

MapMan bin: RNA biosynthesis > transcriptional regulation > AHL transcription factor superfamily
Identifier: 15.5.8
Parent bin: RNA biosynthesis > transcriptional regulation
Child terms with annotated genes: RNA biosynthesis > transcriptional regulation > AHL transcription factor superfamily > clade-A transcription factor (AHL) (13); RNA biosynthesis > transcriptional regulation > AHL transcription factor superfamily > clade-B transcription factor (AHL) (11)
